One subsystem of pAo_NRRL_5592 (panAsp-GEM), a genome-scale metabolic model of Aspergillus oryzae: 30 reactions and 39 genes.

1. Diacylglycerol pyrophosphate phosphatase, EC 3.1.3.-, 3.1.3.4
   diacylglycerol pyrophosphate -> phosphatidate + phosphate  (cytoplasm)
   Genes: cluster_13098 or cluster_6304

2. Diacylglycerol pyrophosphate phosphatase, EC 3.1.3.-, 3.1.3.4
   phosphatidate -> diglycerides + phosphate  (cytoplasm)
   Genes: cluster_11096 or cluster_13098 or cluster_4379 or cluster_6304

3. Ethanolaminephosphotransferase., EC 2.7.8.1
   CDP-ethanolamine + diglycerides <-> CMP + phosphatidylethanolamines  (cytoplasm)
   Genes: cluster_8604

4. Phospholipase A, EC 3.1.1.4, 3.1.1.32
   phosphatidylethanolamines + acyl-carrier protein -> L-lysophosphatidylethanolamine + acyl-[acp] (for phospholipids)  (cytoplasm)
   Genes: cluster_2286

5. Glycerol-3-phosphate acyltransferase, EC 2.3.1.15
   sn-glycerol 3-phosphate + acyl-[acp] (for phospholipids) -> 1-acyl-sn-glycerol 3-phosphate + acyl-carrier protein  (cytoplasm)
   Genes: cluster_3732 or cluster_4545

6. Phospholipase A, EC 3.1.1.4, 3.1.1.32
   phosphatidylcholines + acyl-carrier protein -> lysophosphatidylcholine + acyl-[acp] (for phospholipids)  (cytoplasm)
   Genes: cluster_2286

7. Glycerol-3-phosphate acyltransferase, EC 2.3.1.15
   glycerone phosphate + acyl-[acp] (for phospholipids) -> acylglycerone phosphates + acyl-carrier protein  (cytoplasm)
   Genes: cluster_3732 or cluster_4545

8. Acylglycerone-phosphate reductase, EC 1.1.1.101
   acylglycerone phosphates + NADPH -> 1-acyl-sn-glycerol 3-phosphate + NADP(+)  (cytoplasm)
   Genes: cluster_13637 or cluster_3243

9. 1-acylglycerol-3-phosphate acyltransferase, EC 2.3.1.51
   1-acyl-sn-glycerol 3-phosphate + acyl-[acp] (for phospholipids) -> phosphatidate + acyl-carrier protein  (cytoplasm)
   Genes: cluster_1702

10. Phosphatidate cytidylyltransferase, EC 2.7.7.41
   CTP + phosphatidate <-> CDP-diacylglycerols + diphosphate  (cytoplasm)
   Genes: cluster_654 or cluster_8892

11. Phosphatidylserine synthase, EC 2.7.8.8
   CDP-diacylglycerols + L-serine <-> CMP + phosphatidylserine  (cytoplasm)
   Genes: cluster_8458

12. Phosphatidylserine decarboxylase, EC 4.1.1.65
   phosphatidylserine -> CO2 + phosphatidylethanolamines  (cytoplasm)

13. Phosphatidylethanolamine N-methyltransferase, EC 2.1.1.17
   phosphatidylethanolamines + S-adenosyl-L-methionine -> phosphatidyl-N-methylethanolamines + S-adenosyl-L-homocysteine  (cytoplasm)
   Genes: cluster_1171

14. Phospholipid methyltransferase, EC 2.1.1.71
   phosphatidyl-N-methylethanolamines + S-adenosyl-L-methionine -> phosphatidyl-N-dimethylethanolamine + S-adenosyl-L-homocysteine  (cytoplasm)
   Genes: cluster_15681

15. Phospholipid methyltransferase, EC 2.1.1.71
   phosphatidyl-N-dimethylethanolamine + S-adenosyl-L-methionine -> phosphatidylcholines + S-adenosyl-L-homocysteine  (cytoplasm)
   Genes: cluster_15681

16. Phospholipase D, EC 3.1.4.4
   H2O + phosphatidylcholines -> choline + phosphatidate  (cytoplasm)
   Genes: cluster_1149 or cluster_2861 or cluster_393

17. Spontaneous conversion
   ammonium hydroxide + phosphatidate -> H2O + phosphatidylamine  (cytoplasm)

18. Phosphatidylinositol synthase, EC 2.7.8.11
   CDP-diacylglycerols + myo-inositol -> CMP + 1-phosphatidyl-1D-myo-inositols  (cytoplasm)
   Genes: cluster_12391 or cluster_5152

19. Phosphatidylinositol 3-kinase, EC 2.7.1.137
   ATP + 1-phosphatidyl-1D-myo-inositols -> ADP + 1-phosphatidyl-1D-myo-inositol 3-phosphates  (cytoplasm)
   Genes: cluster_149 or cluster_150 or cluster_2812 or cluster_52

20. Phosphatidylinositol-3,4,5-trisphosphate 3-phosphatase, EC 3.1.3.67
   H2O + 1-phosphatidyl-1D-myo-inositol 3-phosphates -> 1-phosphatidyl-1D-myo-inositol 4,5-bisphosphates + phosphate  (cytoplasm)

21. Phosphoinositide phospholipase C, EC 3.1.4.11
   1-phosphatidyl-1D-myo-inositol 4,5-bisphosphates -> diglycerides + 1D-myo-inositol 1,4,5-trisphosphate  (cytoplasm)
   Genes: cluster_1396 or cluster_1618 or cluster_7611 or cluster_9002

22. Ethanolaminephosphotransferase., EC 2.7.8.2
   CDP-choline + diglycerides -> CMP + phosphatidylcholines  (cytoplasm)
   Genes: cluster_2561 or cluster_8604

23. Phosphatidylinositol 4-kinase, EC 2.7.1.67
   ATP + 1-phosphatidyl-1D-myo-inositols -> ADP + 1-phosphatidyl-1D-myo-inositol 4-phosphates  (cytoplasm)
   Genes: cluster_312 or cluster_333

24. Phosphatidylinositol-4-phosphate 5-kinase, EC 2.7.1.68
   ATP + 1-phosphatidyl-1D-myo-inositol 4-phosphates -> ADP + 1-phosphatidyl-1D-myo-inositol 4,5-bisphosphates  (cytoplasm)
   Genes: cluster_2857

25. Lysophospholipase, EC 3.1.1.5
   H2O + lysophosphatidylcholine -> monocarboxylic acid anion + Glycerophosphocholine  (cytoplasm)
   Genes: cluster_14673 or cluster_225 or cluster_4964

26. Phosphatidylglycerol phosphate phosphatase, EC 3.1.3.27
   phosphatidylglycerophosphate -> phosphatidylglycerol + phosphate  (mitochondrion)

27. Phosphatidate cytidylyltransferase, EC 2.7.7.41
   CTP + phosphatidate <-> CDP-diacylglycerols + diphosphate  (mitochondrion)
   Genes: cluster_654 or cluster_8892

28. CDP-diacylglycerol-glycerol-3-phosphate 3-phosphatidyltransferase, EC 2.7.8.5
   CDP-diacylglycerols + sn-glycerol 3-phosphate -> cardiolipin + CMP  (mitochondrion)
   Genes: cluster_6647

29. Phosphatidylserine synthase, EC 2.7.8.8
   CDP-diacylglycerols + L-serine <-> CMP + phosphatidylserine  (mitochondrion)
   Genes: cluster_8458

30. Phosphatidylserine decarboxylase, EC 4.1.1.65
   phosphatidylserine -> CO2 + phosphatidylethanolamines  (mitochondrion)
   Genes: cluster_1862 or cluster_7114

Subsystem: Phospholipid metabolism